MapMan bin: Phytohormone action > gibberellin > biosynthesis > ent-kaurenoic acid oxidase
Species: Asparagus officinalis
Database: MapMan bin assignment (PLAZA 5.0)
Identifier: 11.6.1.4
Parent bin: Phytohormone action > gibberellin > biosynthesis

Genes assigned to this bin (1):
- evm.TU.AsparagusV1_08.467.V1.1
